A KEGG organism pathway
Organism: Gilliamella apicola (Prokaryotes > Bacteria > other Gammaproteobacteria > Gilliamella)
Derived from the reference map by orthology, which does not show that the pathway is active here.

[Reactions]
L-Leucine <=> 4-Methyl-2-oxopentanoate. L-Leucine + 2-Oxoglutarate <=> 4-Methyl-2-oxopentanoate + L-Glutamate (R01090, EC 2.6.1.42). Catalysed by branched-chain amino acid aminotransferase: GAPWK_1928.
Enzyme N6-(dihydrolipoyl)lysine => Enzyme N6-(lipoyl)lysine. Enzyme N6-(dihydrolipoyl)lysine + NAD+ <=> Enzyme N6-(lipoyl)lysine + NADH + H+ (R07618, EC 1.8.1.4). Catalysed by dihydrolipoyl dehydrogenase: GAPWK_0948.
Propanoyl-CoA => (S)-Methylmalonyl-CoA. ATP + Propanoyl-CoA + HCO3- <=> ADP + Orthophosphate + (S)-Methylmalonyl-CoA (R01859, EC 6.4.1.3). Catalysed by acetyl-CoA/propionyl-CoA/long-chain acyl-CoA carboxylase, biotin carboxylase, biotin carboxyl carrier protein: GAPWK_0731.
L-Valine <=> 3-Methyl-2-oxobutanoic acid. L-Valine + 2-Oxoglutarate <=> 3-Methyl-2-oxobutanoic acid + L-Glutamate (R01214, EC 2.6.1.42). Catalysed by branched-chain amino acid aminotransferase: GAPWK_1928.
L-Isoleucine <=> (S)-3-Methyl-2-oxopentanoic acid. L-Isoleucine + 2-Oxoglutarate <=> (S)-3-Methyl-2-oxopentanoic acid + L-Glutamate (R02199, EC 2.6.1.42). Catalysed by branched-chain amino acid aminotransferase: GAPWK_1928.
L-3-Aminoisobutanoate <=> (S)-Methylmalonate semialdehyde. L-3-Aminoisobutanoate + 2-Oxoglutarate <=> (S)-Methylmalonate semialdehyde + L-Glutamate (R04188, EC 2.6.1.22). Catalysed by 4-aminobutyrate aminotransferase / (S)-3-amino-2-methylpropionate transaminase / 5-aminovalerate transaminase: GAPWK_0237.

The pathway described above: Valine, leucine and isoleucine degradation - Gilliamella apicola
KEGG pathway gap00280
Class: Metabolism > Amino acid metabolism
